Organism: Actinoalloteichus hoggarensis DSM 45943, genome GCF_002234535.1 (Actinomycetota); 5 of 12 orthologous groups of one pathway present.

- CpaB, Flp/Tad pilus assembly protein CpaB/RcpC (COG3745): AHOG_RS03110 (WP_245856532.1, 219 aa)
- CpaF, Flp/Tad pilus assembly ATPase CpaF/TadA (COG4962): AHOG_RS01330 (WP_093944045.1, 389 aa), AHOG_RS20010 (WP_093942708.1, 472 aa)
- TadB, Flp/Tad pilus assembly platform protein TadB (COG4965): AHOG_RS01335 (WP_093939738.1, 273 aa), AHOG_RS20015 (WP_093944640.1, 289 aa)
- TadC, Flp/Tad pilus assembly platform protein TadC (COG2064): AHOG_RS20020 (WP_093942709.1, 297 aa), AHOG_RS29235 (WP_245856504.1, 211 aa)
- TadD, Flp/Tad pilus assembly pilotin TadD, contains TPR repeats (COG5010): AHOG_RS11020 (WP_245856961.1, 708 aa)
Not found in this genome: CpaA (COG4960), CpaC (COG4964), CpaE (COG4963), Flp (COG3847), RcpB (COG6008), TadE (COG4961), TadF (COG6007)

Pathway or system: Flp/Tad pili.
